XMP biosynthesis via de novo pathway in Bremerella cremea

Class: Purine metabolism. Proteins placed by automatic annotation (unreviewed entries).

Sub-pathway: XMP from IMP
Step 1 of 1: IMP dehydrogenase (EC 1.1.1.205). Genes: guaB (DTL42_20150, A0A368KNY7)
  IMP + NAD(+) + H2O = XMP + NADH + H(+) [RHEA:11708]
